Glutamate metabolism in Hippea alviniae EP5 r
Subsystem of EMBL GEMs Hippea alviniae EP5 r, a genome-scale metabolic model of Hippea alviniae EP5 r. It holds 5 reactions and 10 genes.
The model file names no subsystems; reactions are grouped by the subsystem or pathway that their identifiers have in BiGG, VMH, KEGG or MetaCyc, so a group may be only a fragment of its pathway.

- ATP + L-Glutamate + Ammonium => ADP + L-Glutamine + H+ + Phosphate in the cytosol. Glutamine synthetase (EC 6.3.1.2), encoded by WP_022670511.1.
- 2-Oxoglutarate + L-Glutamine + H+ + NADH => 2 L-Glutamate + NAD+ in the cytosol. Glutamate synthase  NADH2 (EC 1.4.1.14), encoded by WP_022669597.1 and WP_022669598.1 and WP_022669599.1 and WP_022669600.1 and WP_026939481.1.
- L-Glutamate + H+ => 4-Aminobutanoate + CO2 in the cytosol. Glutamate Decarboxylase (EC 4.1.1.15), encoded by WP_022669725.1 or WP_022670276.1.
- L-Glutamate + H2O + NAD+ => 2-Oxoglutarate + H+ + NADH + Ammonium in the cytosol. Glutamate dehydrogenase  NAD (EC 1.4.1.4), encoded by WP_022670937.1.
- 2-Oxoglutarate + L-Glutamine + H+ + NADPH => 2 L-Glutamate + NADP+ in the cytosol. Glutamate synthase (NADPH) (EC 1.4.1.13), encoded by WP_022670919.1 and WP_026939481.1.

Genes: WP_022670511.1, WP_022669725.1, WP_022670276.1, WP_022670937.1, WP_022669597.1, WP_022669598.1, WP_022669599.1, WP_022669600.1, WP_026939481.1, WP_022670919.1